# Cell wall organisation > pectin > xylogalacturonan > biosynthesis

Organism: Malus domestica
Source: MapMan bin assignment (PLAZA 5.0)

Cell wall organisation > pectin > xylogalacturonan > biosynthesis > xylogalacturonan xylosyltransferase (18):
- MD02G1022500
- MD02G1022600
- MD02G1022700
- MD04G1243200
- MD04G1243300
- MD04G1243400
- MD05G1001700
- MD08G1156800
- MD10G1002900
- MD12G1101000
- MD14G1095400
- MD15G1127300
- MD15G1127600
- MD15G1138300
- MD15G1138400
- MD15G1165200
- MD15G1165400
- MD17G1120500

Identifier: 21.3.4.1
Parent bin: Cell wall organisation > pectin > xylogalacturonan
Child terms with annotated genes: Cell wall organisation > pectin > xylogalacturonan > biosynthesis > xylogalacturonan xylosyltransferase (18)
